A KEGG organism pathway
Organism: Azoarcus olearius BH72 (Prokaryotes > Bacteria > Betaproteobacteria > Azoarcus)
Genes are placed on KEGG's reference pathway by orthology. The organism may not use every step.

Reactions
- epsilon-Caprolactone => 6-Hydroxyhexanoic acid. epsilon-Caprolactone + H2O <=> 6-Hydroxyhexanoic acid (R03751, EC 3.1.1.17). Catalysed by gluconolactonase: gnl (azo2341).
- 5-Carboxy-2-pentenoyl-CoA => (3S)-3-Hydroxyadipyl-CoA. 5-Carboxy-2-pentenoyl-CoA + H2O <=> (3S)-3-Hydroxyadipyl-CoA (R06942, EC 4.2.1.17). Catalysed by enoyl-CoA hydratase: paaF1 (azo0790), azo1927; 3-hydroxyacyl-CoA dehydrogenase / enoyl-CoA hydratase / 3-hydroxybutyryl-CoA epimerase: fadB1 (azo0465).
- (3S)-3-Hydroxyadipyl-CoA => 3-Oxoadipyl-CoA. (3S)-3-Hydroxyadipyl-CoA + NAD+ <=> 3-Oxoadipyl-CoA + NADH + H+ (R06941, EC 1.1.1.35). Catalysed by 3-hydroxyacyl-CoA dehydrogenase / enoyl-CoA hydratase / 3-hydroxybutyryl-CoA epimerase: fadB1.

This pathway is Caprolactam degradation - Azoarcus olearius BH72.
KEGG pathway azo00930
Class: Metabolism > Xenobiotics biodegradation and metabolism
